AMP biosynthesis via salvage pathway in Pantoea cypripedii

Class: Purine metabolism. Proteins placed by automatic annotation (unreviewed entries).

Sub-pathway: AMP from ADP
Step 1 of 1: adenylate kinase (EC 2.7.4.3). Genes: adk (HA50_04915, A0A1X1ES90)
  AMP + ATP = 2 ADP [RHEA:12973]

Sub-pathway: AMP from adenine
Step 1 of 1: adenine phosphoribosyltransferase (EC 2.4.2.7). Genes: apt (HA50_04880, A0A1X1ERV0)
  AMP + diphosphate = 5-phospho-alpha-D-ribose 1-diphosphate + adenine [RHEA:16609]
